Pathway: Glyoxylate and dicarboxylate metabolism - Globicephala melas (long-finned pilot whale)
KEGG pathway gmf00630
Organism: Globicephala melas (long-finned pilot whale) (Eukaryotes > Animals > Mammals > Artiodactyla)
The steps and any description are KEGG's general ones. This genome's genes are matched to them by orthology.
Class: Metabolism > Carbohydrate metabolism

Propanoyl-CoA metabolism, propanoyl-CoA => succinyl-CoA (module M00741, complete in this genome):
1. Propanoyl-CoA => (S)-Methylmalonyl-CoA. ATP + Propanoyl-CoA + HCO3- <=> ADP + Orthophosphate + (S)-Methylmalonyl-CoA (R01859, EC 6.4.1.3). Catalysed by propionyl-CoA carboxylase alpha subunit: PCCA (115853401); propionyl-CoA carboxylase beta subunit: PCCB (115862064).
2. (S)-Methylmalonyl-CoA => (R)-Methylmalonyl-CoA. (R)-Methylmalonyl-CoA <=> (S)-Methylmalonyl-CoA (R02765, EC 5.1.99.1). Catalysed by methylmalonyl-CoA/ethylmalonyl-CoA epimerase: MCEE (115864566).
3. (R)-Methylmalonyl-CoA <=> Succinyl-CoA (R00833, EC 5.4.99.2). Catalysed by methylmalonyl-CoA mutase: MMUT (115860612).

Photorespiration (module M00532, partly present):
1. D-Ribulose 1,5-bisphosphate => 2-Phosphoglycolate + 3-Phospho-D-glycerate. Reaction R03140. No gene is listed for this step.
2. 2-Phosphoglycolate => Glycolate. 2-Phosphoglycolate + H2O <=> Glycolate + Orthophosphate (R01334, EC 3.1.3.18). Catalysed by phosphoglycolate phosphatase: PGP (115848174).
3. Glycolate + Oxygen <=> Glyoxylate + Hydrogen peroxide (R00475, EC 1.1.3.15). Catalysed by (S)-2-hydroxy-acid oxidase: HAO2 (115859955), HAO1 (115861654).
4. Hydrogen peroxide => Oxygen. 2 Hydrogen peroxide <=> Oxygen + 2 H2O (R00009, EC 1.11.1.6). Catalysed by catalase: CAT (115857562).
5. From the product of step 3: Glyoxylate + L-Glutamate => 2-Oxoglutarate + Glycine. Glycine + 2-Oxoglutarate <=> Glyoxylate + L-Glutamate (R00372, EC 2.6.1.44). Catalysed by alanine-glyoxylate transaminase / (R)-3-amino-2-methylpropionate-pyruvate transaminase: AGXT2 (115845588); alanine-glyoxylate transaminase / serine-glyoxylate transaminase / serine-pyruvate transaminase: AGXT (115849246).
  Alternative to step 5: Glyoxylate => Glycine. L-Alanine + Glyoxylate <=> Pyruvate + Glycine (R00369, EC 2.6.1.44). Catalysed by alanine-glyoxylate transaminase / (R)-3-amino-2-methylpropionate-pyruvate transaminase: AGXT2; alanine-glyoxylate transaminase / serine-glyoxylate transaminase / serine-pyruvate transaminase: AGXT.
6. Glycine => L-Serine. 5,10-Methylenetetrahydrofolate + Glycine + H2O <=> Tetrahydrofolate + L-Serine (R00945, EC 2.1.2.1). Catalysed by glycine hydroxymethyltransferase: SHMT1 (115855758), SHMT2 (115858564).
7. L-Serine + Glyoxylate <=> Hydroxypyruvate + Glycine (R00588, EC 2.6.1.45). Catalysed by alanine-glyoxylate transaminase / serine-glyoxylate transaminase / serine-pyruvate transaminase: AGXT.
8. Hydroxypyruvate => D-Glycerate. D-Glycerate + NAD+ <=> Hydroxypyruvate + NADH + H+ (R01388, EC 1.1.1.81). Catalysed by glyoxylate/hydroxypyruvate reductase: GRHPR (115867862). Alternatively: D-Glycerate + NADP+ <=> Hydroxypyruvate + NADPH + H+ (R01392, EC 1.1.1.79, 1.1.1.81). Catalysed by glyoxylate/hydroxypyruvate reductase: GRHPR.
9. D-Glycerate => 3-Phospho-D-glycerate. Reaction R01514. No gene is listed for this step.
10. From the product of step 7: Glycine => Ammonia. Glycine + Tetrahydrofolate + NAD+ <=> 5,10-Methylenetetrahydrofolate + Ammonia + CO2 + NADH + H+ (R01221, EC 1.4.1.27). Catalysed by glycine cleavage system P protein (glycine dehydrogenase): GLDC (115863883); dihydrolipoyl dehydrogenase: DLD (115860889); glycine cleavage system T protein (aminomethyltransferase): AMT (115858854).

Glyoxylate cycle (module M00012, partly present):
1. Acetyl-CoA + Oxaloacetate <=> Citrate. Citrate + CoA <=> Acetyl-CoA + H2O + Oxaloacetate (R00351, EC 2.3.3.1). Catalysed by citrate synthase: CS (115858597).
2. Citrate <=> cis-Aconitate. Citrate <=> cis-Aconitate + H2O (R01325, EC 4.2.1.3). Catalysed by aconitate hydratase: ACO1 (115840162), ACO2 (115852737).
3. cis-Aconitate <=> Isocitrate. Isocitrate <=> cis-Aconitate + H2O (R01900, EC 4.2.1.3). Catalysed by aconitate hydratase: ACO1, ACO2.
4. Isocitrate => Glyoxylate. Reaction R00479. No gene is listed for this step.
5. Acetyl-CoA + Glyoxylate => (S)-Malate. Reaction R00472 or R00473 then R10612. No gene is listed for this step.
6. (S)-Malate <=> Oxaloacetate. (S)-Malate + NAD+ <=> Oxaloacetate + NADH + H+ (R00342, EC 1.1.1.37). Catalysed by malate dehydrogenase: MDH1 (115864015); malate dehydrogenase: MDH2 (115861322).

Further reactions:
  Acetyl-CoA => Acetoacetyl-CoA. 2 Acetyl-CoA <=> CoA + Acetoacetyl-CoA (R00238, EC 2.3.1.9). Catalysed by acetyl-CoA C-acetyltransferase: ACAT1 (115841870), ACAT2 (115851274).
  (2S)-Ethylmalonyl-CoA <=> (2R)-Ethylmalonyl-CoA (R09979, EC 5.1.99.1). Catalysed by methylmalonyl-CoA/ethylmalonyl-CoA epimerase: MCEE.
  Glycolate <=> Glyoxylate. Glycolate + NADP+ <=> Glyoxylate + NADPH + H+ (R00465, EC 1.1.1.79). Catalysed by glyoxylate/hydroxypyruvate reductase: GRHPR.
  L-Glutamate => L-Glutamine. ATP + L-Glutamate + Ammonia <=> ADP + Orthophosphate + L-Glutamine (R00253, EC 6.3.1.2). Catalysed by glutamine synthetase: GLUL (115847608).
  Hydroxypyruvate <=> 2-Hydroxy-3-oxopropanoate (R01394, EC 5.3.1.22). Catalysed by hydroxypyruvate isomerase: HYI (115858604).
  D-Glycerate => 2-Phospho-D-glycerate. D-Glycerate + ATP <=> 2-Phospho-D-glycerate + ADP (R08572, EC 2.7.1.165). Catalysed by glycerate 2-kinase: GLYCTK (115858948).
  Acetate => Acetyl-CoA. ATP + Acetate + CoA <=> AMP + Diphosphate + Acetyl-CoA (R00235, EC 6.2.1.1). Catalysed by acetyl-CoA synthetase: ACSS2 (115839303), ACSS1 (115861566).
  4-Hydroxy-2-oxoglutarate <=> Pyruvate + Glyoxylate (R00470, EC 4.1.3.16). Catalysed by 4-hydroxy-2-oxoglutarate aldolase: HOGA1 (115857852).
  N-Formylderivatives => Formate. L-Formylkynurenine + H2O <=> Formate + L-Kynurenine (R01959, EC 3.5.1.9). Catalysed by arylformamidase: AFMID (115842679).

Modules complete in this genome:
  Propanoyl-CoA metabolism, propanoyl-CoA => succinyl-CoA (M00741)
  Glycine cleavage system (M00621)
